A KEGG organism pathway
Organism: Campylobacter upsaliensis (Prokaryotes > Bacteria > Campylobacterota > Campylobacter)
Genes are placed on KEGG's reference pathway by orthology. The organism may not use every step.

[Reaction sequence 1]
(1) D-Fructose 6-phosphate + D-Glyceraldehyde 3-phosphate <=> D-Erythrose 4-phosphate + D-Xylulose 5-phosphate (R01067, EC 2.2.1.1). Catalysed by transketolase: tkt (CUP3940_1411), CUP3940_1439, CUP3940_1440.
(2) D-Erythrose 4-phosphate + D-Fructose 6-phosphate <=> Sedoheptulose 7-phosphate + D-Glyceraldehyde 3-phosphate. Sedoheptulose 7-phosphate + D-Glyceraldehyde 3-phosphate <=> D-Erythrose 4-phosphate + D-Fructose 6-phosphate (R08575, EC 2.2.1.2). Catalysed by transaldolase: tal (CUP3940_0534).
(3) Sedoheptulose 7-phosphate + D-Glyceraldehyde 3-phosphate <=> D-Ribose 5-phosphate + D-Xylulose 5-phosphate (R01641, EC 2.2.1.1). Catalysed by transketolase: tkt, CUP3940_1439, CUP3940_1440.
(4) D-Xylulose 5-phosphate <=> D-Ribulose 5-phosphate. D-Ribulose 5-phosphate <=> D-Xylulose 5-phosphate (R01529, EC 5.1.3.1). Catalysed by ribulose-phosphate 3-epimerase: rpe (CUP3940_0728).
(5) D-Ribulose 5-phosphate <=> D-Ribose 5-phosphate. D-Ribose 5-phosphate <=> D-Ribulose 5-phosphate (R01056, EC 5.3.1.6). Catalysed by ribose 5-phosphate isomerase B: rpiB (CUP3940_0643).

[Reaction sequence 2 (genes listed for only part of it)]
(1) beta-D-Glucose 6-phosphate => D-Glucono-1,5-lactone 6-phosphate. Reaction R02736 or R10907. No gene is listed for this step.
(2) D-Glucono-1,5-lactone 6-phosphate => 6-Phospho-D-gluconate. Reaction R02035. No gene is listed for this step.
(3) 6-Phospho-D-gluconate => D-Ribulose 5-phosphate. Reaction R01528 or R10221. No gene is listed for this step.
(4) D-Ribulose 5-phosphate <=> D-Xylulose 5-phosphate. Reaction R01529 (rpe), as in step 4 of reaction sequence 1.
(5) From the product of step 3: D-Ribulose 5-phosphate <=> D-Ribose 5-phosphate. Reaction R01056 (rpiB), as in step 5 of reaction sequence 1.
(6) D-Ribose 5-phosphate + D-Xylulose 5-phosphate <=> Sedoheptulose 7-phosphate + D-Glyceraldehyde 3-phosphate. Reaction R01641 (tkt, CUP3940_1439, CUP3940_1440), as in step 3 of reaction sequence 1.
(7) Sedoheptulose 7-phosphate + D-Glyceraldehyde 3-phosphate <=> D-Erythrose 4-phosphate + D-Fructose 6-phosphate. Reaction R08575 (tal), as in step 2 of reaction sequence 1.
(8) D-Erythrose 4-phosphate + D-Xylulose 5-phosphate <=> D-Fructose 6-phosphate + D-Glyceraldehyde 3-phosphate. Reaction R01067 (tkt, CUP3940_1439, CUP3940_1440), as in step 1 of reaction sequence 1.
(9) D-Fructose 6-phosphate <=> alpha-D-Glucose 6-phosphate. alpha-D-Glucose 6-phosphate <=> D-Fructose 6-phosphate (R13199, EC 5.3.1.9). Catalysed by glucose-6-phosphate isomerase: pgi (CUP3940_0023).
(10) alpha-D-Glucose 6-phosphate <=> beta-D-Glucose 6-phosphate (R02739, EC 5.3.1.9). Catalysed by glucose-6-phosphate isomerase: pgi.

[Further reactions]
  D-Fructose 1,6-bisphosphate <=> D-Glyceraldehyde 3-phosphate. D-Fructose 1,6-bisphosphate <=> Glycerone phosphate + D-Glyceraldehyde 3-phosphate (R01068, EC 4.1.2.13). Catalysed by fructose-bisphosphate aldolase, class II: fbaA (CUP3940_0263).
  D-Ribose 5-phosphate <=> 5-Phospho-alpha-D-ribose 1-diphosphate. ATP + D-Ribose 5-phosphate <=> AMP + 5-Phospho-alpha-D-ribose 1-diphosphate (R01049, EC 2.7.6.1). Catalysed by ribose-phosphate pyrophosphokinase: prs (CUP3940_0499).
  D-Fructose 1,6-bisphosphate => D-Fructose 6-phosphate. D-Fructose 1,6-bisphosphate + H2O <=> D-Fructose 6-phosphate + Orthophosphate (R00762, EC 3.1.3.11). Catalysed by fructose-1,6-bisphosphatase I: fbp (CUP3940_0781).
  alpha-D-Glucose 6-phosphate <=> beta-D-Fructose 6-phosphate (R02740, EC 5.3.1.9). Catalysed by glucose-6-phosphate isomerase: pgi.
  alpha-D-Ribose 1-phosphate <=> D-Ribose 5-phosphate (R01057, EC 5.4.2.2). Catalysed by phosphomannomutase / phosphoglucomutase: CUP3940_1514.

The pathway described above: Pentose phosphate pathway - Campylobacter upsaliensis
KEGG pathway cux00030
Class: Metabolism > Carbohydrate metabolism

[Modules complete in this genome]
  PRPP biosynthesis, ribose-5P => PRPP (M00005)
  Pentose phosphate pathway, non-oxidative phase, fructose-6P => ribose-5P (M00007)
